# Sema4a
Organism: Mus musculus (translated from human by orthology)
Identifier: Q62178
Protein name: Semaphorin-4A

Regulation collected from pathway and interaction resources:
- Plxnd1 (Plexin-D1) acts on Sema4a [HPRD, Lit-BM-17, Ramilowski2015, SPIKE; PMID 17318185]
- Binding partners, no direction known: Havcr1 [HPRD, SPIKE; PMID 12893810, 16713569, 18617884]; Timd2 [HPRD, SPIKE; PMID 12893810, 16713569, 18617884]